Organism: Striga asiatica. Proteins placed by automatic annotation (unreviewed entries).

Sub-pathway: 4-methyl-5-(2-phosphoethyl)-thiazole from 5-(2-hydroxyethyl)-4-methylthiazole
Step 1 of 1: hydroxyethylthiazole kinase (EC 2.7.1.50). Genes: STAS_27370 (A0A5A7QYG0)
  5-(2-hydroxyethyl)-4-methylthiazole + ATP = 4-methyl-5-(2-phosphooxyethyl)-thiazole + ADP + H(+) [RHEA:24212]

Sub-pathway: thiamine phosphate from 4-amino-2-methyl-5-diphosphomethylpyrimidine and 4-methyl-5-(2-phosphoethyl)-thiazole
Step 1 of 1: thiamine phosphate synthase (EC 2.5.1.3). Genes: STAS_02399 (A0A5A7P210)
  2-(2-carboxy-4-methylthiazol-5-yl)ethyl phosphate + 4-amino-2-methyl-5-(diphosphooxymethyl)pyrimidine + 2 H(+) = thiamine phosphate + CO2 + diphosphate [RHEA:47848]
  4-methyl-5-(2-phosphooxyethyl)-thiazole + 4-amino-2-methyl-5-(diphosphooxymethyl)pyrimidine + H(+) = thiamine phosphate + diphosphate [RHEA:22328]
  2-[(2R,5Z)-2-carboxy-4-methylthiazol-5(2H)-ylidene]ethyl phosphate + 4-amino-2-methyl-5-(diphosphooxymethyl)pyrimidine + 2 H(+) = thiamine phosphate + CO2 + diphosphate [RHEA:47844]

Pathway: thiamine diphosphate biosynthesis (cofactor biosynthesis) in Striga asiatica.
